EMBL GEMs Mahella australiensis 50 1 BON: 4 hydroxyphenylacetate catabolism
Organism: Mahella australiensis 50 1 BON
6 reactions and 3 genes.
The model file names no subsystems; reactions are grouped by the subsystem or pathway that their identifiers have in BiGG, VMH, KEGG or MetaCyc, so a group may be only a fragment of its pathway.

1. 3 4 dihydroxyphenylacetate 2 3 dioxygenase (DHPDO), EC 1.13.11.15
   O2 + 3-4-Dihydroxyphenylacetate → H+ + 2-Hydroxy-5-carboxymethylmuconate-Semialdehyde  (cytosol)
   Genes: WP_013781136.1

2. 4 carboxy 2 hydroxymuconate 6 semialdehyde dehydrogenase (CMCMSAD), EC 1.2.1.60
   H2O + NAD+ + 2-Hydroxy-5-carboxymethylmuconate-Semialdehyde → 2 H+ + NADH + 5-Carboxymethyl-2-hydroxymuconate  (cytosol)
   Genes: WP_013779905.1

3. 5 carboxymethyl 2 hydroxymuconate delta isomerase (CMHMI), EC 5.3.3.10
   5-Carboxymethyl-2-hydroxymuconate → 5-Carboxy-2-oxohept-3-enedioate  (cytosol)

4. 5 carboxy 2 oxohept 3 enedioate decarboxylation (OPTCCL)
   H+ + 5-Carboxy-2-oxohept-3-enedioate → CO2 + 2-Hydroxyhepta-2-4-dienedioate  (cytosol)
   Genes: WP_013781331.1

5. 2hh24dd hydratase (2HH24DDH)
   H2O + 2-Hydroxyhepta-2-4-dienedioate → 4-Hydroxy-2-ketopimelate  (cytosol)

6. 4h2kpi Lyase (4H2KPILY), EC 4.1.2.52
   4-Hydroxy-2-ketopimelate → Pyruvate + Succinic semialdehyde  (cytosol)